MapMan bin: Nutrient uptake > phosphorus assimilation > phosphate homeostasis > E3 ubiquitin ligase (NLA)
Species: Dioscorea dumetorum
Database: MapMan bin assignment (PLAZA 5.0)
Identifier: 25.3.3.2
Parent bin: Nutrient uptake > phosphorus assimilation > phosphate homeostasis

Genes assigned to this bin (10):
- DDU029G0199
- DDU136G0015
- DDU239G0002
- DDU240G0018
- DDU272G0539
- DDU439G0008
- DDU524G0066
- DDU693G0594
- DDU739G0466
- DDU776G0013
